One subsystem of EMBL GEMs Mycoplasma alvi ATCC 29626, a genome-scale metabolic model of Mycoplasma alvi ATCC 29626: 4 reactions and 1 gene.
The model file names no subsystems; reactions are grouped by the subsystem or pathway that their identifiers have in BiGG, VMH, KEGG or MetaCyc, so a group may be only a fragment of its pathway.

1. Benzoylsuccinyl-CoA thiolase
   CoA + 4 H+ + O-Succinylbenzoyl-CoA <=> Succinyl-CoA + Benzoyl-CoA  (cytosol)

2. Benzaldehyde dehydrogenase, EC 1.2.1.29
   H2O + NAD+ + Benzaldehyde => 2 H+ + NADH + Benzoate  (cytosol)
   Genes: WP_052664051.1

3. Benzoate CoA ligase, EC 6.2.1.25
   ATP + CoA + 4 H+ + Benzoate => AMP + Diphosphate + Benzoyl-CoA  (cytosol)

4. VNDH 2, EC 1.2.1.64
   H2O + NAD+ + 4-Hydroxybenzaldehyde => 4-Hydroxybenzoate + 2 H+ + NADH  (cytosol)
   Genes: WP_052664051.1

Subsystem: Aromatic Compound degradation